Ubiquinone biosynthesis in Tannerella forsythia 92A2

Genome GCF_000238215.1 (Bacteroidota); 2 of 9 orthologous groups present.

- UbiA, 4-hydroxybenzoate polyprenyltransferase (COG0382; EC 2.5.1.39): BFO_RS04005 (WP_014224338.1, 297 aa)
  an all-trans-polyprenyl diphosphate + 4-hydroxybenzoate = a 4-hydroxy-3-(all-trans-polyprenyl)benzoate + diphosphate
- UbiG, 2-polyprenyl-6-hydroxyphenol methylase (COG2227; EC 2.1.1.222): BFO_RS03025 (WP_014224123.1, 267 aa), BFO_RS14475 (WP_014225309.1, 270 aa), BFO_RS14880 (WP_074449665.1, 167 aa)
  a 3-(all-trans-polyprenyl)benzene-1,2-diol + S-adenosyl-L-methionine = a 2-methoxy-6-(all-trans-polyprenyl)phenol + S-adenosyl-L-homocysteine + H(+)
Not found in this genome: UbiC (COG3161), UbiD (COG0043), UbiX (COG0163), UbiH (COG0654), AarF (COG0661), COQ7 (COG2941), COQ4 (COG5031)
